Type IX secretion/gliding motility system in Siansivirga zeaxanthinifaciens CC-SAMT-1

Genome GCF_000941055.1 (Bacteroidota); 16 of 17 orthologous groups present.

- PorK, Type IX secretion system/gliding motility periplasmic component PorK/GldK, forms PorK-PorN ring (COG6063): AW14_RS06290 (WP_044638045.1, 452 aa)
- PorL, Type IX secretion system/gliding motility motor stator component PorL/GldL (COG6064): AW14_RS06295 (WP_044638046.1, 213 aa)
- PorM, Type IX secretion system/gliding motility motor rotor component PorM/GldM (COG6065): AW14_RS06300 (WP_044638047.1, 519 aa)
- PorN, Type IX secretion system/gliding motility periplasmic component PorN/GldN, forms PorK-PorN ring (COG6066): AW14_RS06305 (WP_044638048.1, 296 aa)
- PorP, Outer membrane porin, includes type IX secretion system component PorP/SprF (COG6067): AW14_RS04375 (WP_044637711.1, 321 aa), AW14_RS05395 (WP_044637892.1, 334 aa), AW14_RS06700 (WP_084708803.1, 308 aa), AW14_RS10895 (WP_044638832.1, 308 aa), AW14_RS12075 (WP_044639050.1, 325 aa), AW14_RS14720 (WP_044639052.1, 784 aa)
- PorQ, Type IX secretion system outer membrane component PorQ (COG6068): AW14_RS11960 (WP_044639028.1, 339 aa)
- PorT, Type IX secretion system outer membrane porin PorT/SprT, contains beta-barrel domain (COG6069): AW14_RS05070 (WP_044637833.1, 231 aa), AW14_RS07920 (WP_044639550.1, 242 aa), AW14_RS14325 (WP_169744676.1, 207 aa)
- PorU, Type IX secretion system sortase component PorU (COG6070): AW14_RS01455 (WP_044637190.1, 1297 aa)
- PorV, Type IX secretion system outer membrane component PorV/LptO (COG6071): AW14_RS01450 (WP_044637189.1, 413 aa), AW14_RS09145 (WP_044639578.1, 342 aa)
- PorW, Type IX secretion system component PorW/SprE, contains TPR repeats (COG6072): AW14_RS03445 (WP_044637548.1, 858 aa)
- Plug, Type IX secretion system periplasmic plug component (COG6074): AW14_RS08000 (WP_044639551.1, 417 aa)
- PorX, Response regulator PorX of type IX secretion system, combines REC and PglZ domains (COG6076): AW14_RS11745 (WP_044638989.1, 518 aa)
- SprA, Type IX secretion system outer membrane translocon component Sov/SprA (COG6073): AW14_RS05285 (WP_044637873.1, 2435 aa)
- SprB, Cell surface protein, contains SprB repeat of type IX secretion system (COG6075): AW14_RS04370 (WP_044637710.1, 4084 aa), AW14_RS12080 (WP_044639051.1, 4610 aa)
- CTD-A, Type IX system secreted protein, contains C-terminal sorting domain type A (COG6083): AW14_RS01225 (WP_084708722.1, 653 aa), AW14_RS01315 (WP_044637165.1, 470 aa), AW14_RS01565 (WP_044637209.1, 242 aa), AW14_RS01975 (WP_154662104.1, 2677 aa), AW14_RS02105 (WP_052647409.1, 113 aa), AW14_RS02400 (WP_044637359.1, 1399 aa), AW14_RS02780 (WP_044637429.1, 799 aa), AW14_RS02985 (WP_044637467.1, 921 aa), AW14_RS03750 (WP_044637605.1, 1587 aa), AW14_RS04055 (WP_044637657.1, 411 aa), AW14_RS04290 (WP_052647429.1, 1028 aa), AW14_RS04380 (WP_044637712.1, 169 aa), AW14_RS05580 (WP_044637921.1, 499 aa), AW14_RS05600 (WP_044637922.1, 1094 aa), AW14_RS05680 (WP_044637936.1, 123 aa), AW14_RS05720 (WP_044637943.1, 628 aa), AW14_RS06420 (WP_044638068.1, 120 aa), AW14_RS08275 (WP_052647457.1, 544 aa), AW14_RS08645 (WP_044638454.1, 662 aa), AW14_RS08685 (WP_044638459.1, 603 aa), AW14_RS08720 (WP_044638464.1, 663 aa), AW14_RS08740 (WP_084708833.1, 634 aa), AW14_RS08745 (WP_044638468.1, 403 aa), AW14_RS08800 (WP_044638478.1, 1157 aa), AW14_RS09525 (WP_044638595.1, 1062 aa), AW14_RS10080 (WP_044638688.1, 591 aa), AW14_RS10430 (WP_044638752.1, 541 aa), AW14_RS11330 (WP_169744660.1, 2075 aa), AW14_RS11335 (WP_044638914.1, 435 aa), AW14_RS12030 (WP_044639042.1, 889 aa), AW14_RS12200 (WP_044639068.1, 368 aa), AW14_RS13015 (WP_084708892.1, 336 aa), AW14_RS13180 (WP_044639227.1, 625 aa), AW14_RS13240 (WP_044639239.1, 249 aa), AW14_RS13250 (WP_169744671.1, 880 aa), AW14_RS13260 (WP_052647524.1, 713 aa), AW14_RS13280 (WP_044639245.1, 110 aa), AW14_RS13290 (WP_044639247.1, 381 aa), AW14_RS13300 (WP_044639249.1, 258 aa), AW14_RS13310 (WP_044639251.1, 987 aa), AW14_RS13315 (WP_044639252.1, 523 aa), AW14_RS13370 (WP_044639261.1, 276 aa), AW14_RS14315 (WP_044639418.1, 2745 aa), AW14_RS14395 (WP_084708755.1, 600 aa), AW14_RS14510 (WP_052647473.1, 2113 aa), AW14_RS14530 (WP_169744664.1, 369 aa), AW14_RS14535 (WP_052647500.1, 583 aa), AW14_RS14950 (WP_084708904.1, 1138 aa), AW14_RS15025 (WP_245617650.1, 717 aa), AW14_RS15035 (WP_218915995.1, 336 aa)
- CTD-B, Type IX system secreted protein, contains C-terminal sorting domain type B (COG6085): AW14_RS04050 (WP_044637656.1, 611 aa), AW14_RS04370 (WP_044637710.1, 4084 aa), AW14_RS06695 (WP_044638112.1, 131 aa), AW14_RS09405 (WP_084708845.1, 835 aa), AW14_RS10900 (WP_044638833.1, 1264 aa), AW14_RS12080 (WP_044639051.1, 4610 aa), AW14_RS13890 (WP_044639347.1, 904 aa), AW14_RS13895 (WP_052647530.1, 1628 aa), AW14_RS13900 (WP_052647531.1, 1703 aa), AW14_RS15135 (WP_245617589.1, 100 aa)
Not found in this genome: CTD-C (COG6086)
